One subsystem of KBase model GCF_000346595.1, a genome-scale metabolic model of Candidatus Liberibacter asiaticus str. gxpsy: 3 reactions and 1 gene.
The model file names no subsystems; reactions are grouped by the subsystem or pathway that their identifiers have in BiGG, VMH, KEGG or MetaCyc, so a group may be only a fragment of its pathway.

reaction | equation | compartment | EC | gene rule | PMID
10-Formyltetrahydrofolate amidohydrolase | H2O + 10-Formyltetrahydrofolate => Formate + H+ + Tetrahydrofolate | cytosol | 3.5.1.10 | WSI_RS03935 | -
glycolaldehyde:NAD+ oxidoreductase | H2O + NAD + Glycolaldehyde => NADH + 2 H+ + Glycolate | cytosol | 1.2.1.21 | - | -
Glycolate:oxygen 2-oxidoreductase | O2 + Glycolate => H2O2 + Glyoxalate | cytosol | 1.1.3.15 | - | -

Subsystem: Glyoxylate and dicarboxylate metabolism